# Arginine biosynthesis - Cellulomonas gilvus
KEGG pathway cga00220
Organism: Cellulomonas gilvus (Prokaryotes > Bacteria > Actinomycetota > Cellulomonas)
Derived from the reference map by orthology, which does not show that the pathway is active here.
Only part of this genome's gene assignments is listed here.
Class: Metabolism > Amino acid metabolism

Ornithine-ammonia cycle (module M00978, complete in this genome)
1. Ammonia => L-Glutamine. ATP + L-Glutamate + Ammonia <=> ADP + Orthophosphate + L-Glutamine (R00253, EC 6.3.1.2). Catalysed by glutamine synthetase: Celgi_1383, Celgi_1388.
2. L-Glutamine => Carbamoyl phosphate. 2 ATP + L-Glutamine + HCO3- + H2O <=> 2 ADP + Orthophosphate + L-Glutamate + Carbamoyl phosphate (R00575, EC 6.3.5.5). Catalysed by carbamoyl-phosphate synthase large subunit: Celgi_1780, Celgi_2659; carbamoyl-phosphate synthase small subunit: Celgi_1781.
3. Carbamoyl phosphate => L-Citrulline. Carbamoyl phosphate + L-Ornithine <=> Orthophosphate + L-Citrulline (R01398, EC 2.1.3.3). Catalysed by ornithine carbamoyltransferase: Celgi_1950.
4. L-Citrulline => N-(L-Arginino)succinate. ATP + L-Citrulline + L-Aspartate <=> AMP + Diphosphate + N-(L-Arginino)succinate (R01954, EC 6.3.4.5). Catalysed by argininosuccinate synthase: Celgi_1948.
5. N-(L-Arginino)succinate => L-Arginine. N-(L-Arginino)succinate <=> Fumarate + L-Arginine (R01086, EC 4.3.2.1). Catalysed by argininosuccinate lyase: Celgi_1947.
6. L-Arginine => CO2 + Ammonia. L-Arginine + 2 H2O <=> L-Ornithine + CO2 + 2 Ammonia (R13308, EC 3.5.3.27). Catalysed by arginine dihydrolase: Celgi_0508.

Ornithine biosynthesis, glutamate => ornithine (module M00028, complete in this genome)
1. L-Glutamate => N-Acetyl-L-glutamate. Acetyl-CoA + L-Glutamate <=> CoA + N-Acetyl-L-glutamate (R00259, EC 2.3.1.1). Catalysed by amino-acid N-acetyltransferase: Celgi_0290; glutamate N-acetyltransferase / amino-acid N-acetyltransferase: Celgi_1953; N-acetylglutamate synthase: Celgi_2410.
2. N-Acetyl-L-glutamate => N-Acetyl-L-glutamate 5-phosphate. ATP + N-Acetyl-L-glutamate <=> ADP + N-Acetyl-L-glutamate 5-phosphate (R02649, EC 2.7.2.8). Catalysed by acetylglutamate kinase: Celgi_1952.
3. N-Acetyl-L-glutamate 5-phosphate => N-Acetyl-L-glutamate 5-semialdehyde. N-Acetyl-L-glutamate 5-semialdehyde + Orthophosphate + NADP+ <=> N-Acetyl-L-glutamate 5-phosphate + NADPH + H+ (R03443, EC 1.2.1.38). Catalysed by N-acetyl-gamma-glutamyl-phosphate reductase: Celgi_1954.
4. N-Acetyl-L-glutamate 5-semialdehyde => N-Acetylornithine. N-Acetylornithine + 2-Oxoglutarate <=> N-Acetyl-L-glutamate 5-semialdehyde + L-Glutamate (R02283, EC 2.6.1.11). Catalysed by acetylornithine/N-succinyldiaminopimelate aminotransferase: Celgi_1951.
5. N-Acetylornithine <=> L-Ornithine. N-Acetylornithine + L-Glutamate <=> L-Ornithine + N-Acetyl-L-glutamate (R02282, EC 2.3.1.35). Catalysed by glutamate N-acetyltransferase / amino-acid N-acetyltransferase: Celgi_1953.

Further reactions
  L-Glutamate <=> Ammonia. L-Glutamate + NAD+ + H2O <=> 2-Oxoglutarate + Ammonia + NADH + H+ (R00243, EC 1.4.1.3). Catalysed by glutamate dehydrogenase (NAD(P)+): Celgi_1051.
  L-Glutamate <=> Ammonia. L-Glutamate + NADP+ + H2O <=> 2-Oxoglutarate + Ammonia + NADPH + H+ (R00248, EC 1.4.1.3, 1.4.1.4). Catalysed by glutamate dehydrogenase (NAD(P)+): Celgi_1051; glutamate dehydrogenase (NADP+): Celgi_2725.
  L-Glutamine => Ammonia. L-Glutamine + H2O <=> L-Glutamate + Ammonia (R00256, EC 3.5.1.2, 6.3.5.5). Catalysed by carbamoyl-phosphate synthase large subunit: Celgi_1780, Celgi_2659; carbamoyl-phosphate synthase small subunit: Celgi_1781; phosphoribosylformylglycinamidine synthase subunit PurQ / glutaminase: Celgi_2745.
  2-Oxoglutarate => L-Glutamate. L-Alanine + 2-Oxoglutarate <=> Pyruvate + L-Glutamate (R00258, EC 2.6.1.2). Catalysed by alanine-synthesizing transaminase: Celgi_0427.
  2-Oxoglutarate => L-Glutamate. L-Aspartate + 2-Oxoglutarate <=> Oxaloacetate + L-Glutamate (R00355, EC 2.6.1.1). Catalysed by aspartate aminotransferase: Celgi_0786.

Modules complete in this genome
  Ornithine biosynthesis, glutamate => ornithine (M00028)
  Arginine biosynthesis, ornithine => arginine (M00844)
  Ornithine-ammonia cycle (M00978)
